Organism: Rattus norvegicus (translated from human by orthology)
Evidence: text mining, prediction, high-throughput screens or automatic expansion of pathway diagrams; not curated as such by hand

Text-mined or predicted regulation:
- E2f4 regulates transcription of [this gene product] [HTRIdb, PAZAR, DoRothEA confidence D; PMID 17531812]
- Transcription factors without a cited paper, each regulates transcription of [this gene product]: A0A8I5ZMQ8, Ets1, Gata3, Hnf4a, Mitf, Tfap2c [PAZAR, DoRothEA confidence D]; Fos [ENCODE-proximal, PAZAR, DoRothEA confidence D]; Irf3 [ReMap, DoRothEA confidence D]; Nfya, Nfyb, Six5, Sp1, Yy1 [ENCODE-proximal]

Target: Znf689
Identifier: Q99PJ7
Protein name: Zinc finger protein 689